Organism: Sphingomonas horti. Proteins placed by automatic annotation (unreviewed entries).

Sub-pathway: 7,8-dihydroneopterin triphosphate from GTP
Step 1 of 1: GTP cyclohydrolase I (EC 3.5.4.16). Genes: folE (GON01_11675, A0A6I4J2P2)
  GTP + H2O = 7,8-dihydroneopterin 3'-triphosphate + formate + H(+) [RHEA:17473]

Pathway: 7,8-dihydroneopterin triphosphate biosynthesis (cofactor biosynthesis) in Sphingomonas horti.
